Lipoate biosynthesis in Sideroxydans lithotrophicus ES-1

Genome GCF_000025705.1 (Betaproteobacteria); 2 of 3 orthologous groups present.

- LipA, Lipoate synthase (COG0320; EC 2.8.1.8): SLIT_RS11560 (WP_013030438.1, 311 aa)
- LipB, Lipoate-protein ligase B (COG0321; EC 2.3.1.181): SLIT_RS03600 (WP_013028861.1, 215 aa)
Not found in this genome: LplA (COG0095)
